Organism: endosymbiont of Escarpia spicata. Proteins placed by automatic annotation (unreviewed entries).

Member: dTDP-4-dehydrorhamnose 3,5-epimerase (EC 5.1.3.13). Genes: rfbC (DIZ78_02385, A0A370DSB8)
  dTDP-4-dehydro-6-deoxy-alpha-D-glucose = dTDP-4-dehydro-beta-L-rhamnose [RHEA:16969]
Member: dTDP-4-dehydrorhamnose reductase (EC 1.1.1.133). Genes: rfbD (DIZ78_02380, A0A370DR00), DIZ78_03415 (A0A370DRC6)
  dTDP-beta-L-rhamnose + NADP(+) = dTDP-4-dehydro-beta-L-rhamnose + NADPH + H(+) [RHEA:21796]

Pathway: dTDP-L-rhamnose biosynthesis (carbohydrate biosynthesis) in endosymbiont of Escarpia spicata.
